A KEGG organism pathway
Organism: Sphingobium xenophagum (Prokaryotes > Bacteria > Alphaproteobacteria > Sphingobium)
Derived from the reference map by orthology, which does not show that the pathway is active here.

[Reaction sequence 1]
1. UDP => dUDP. dUDP + Thioredoxin disulfide + H2O <=> Thioredoxin + UDP (R02018, EC 1.17.4.1). Catalysed by ribonucleoside-diphosphate reductase alpha chain: CJD35_03530; ribonucleoside-diphosphate reductase beta chain: CJD35_03540.
2. dUDP <=> dUTP. ATP + dUDP <=> ADP + dUTP (R02331, EC 2.7.4.6). Catalysed by nucleoside-diphosphate kinase: CJD35_09505.
3. dUTP => dUMP. dUTP + H2O <=> dUMP + Diphosphate (R02100, EC 3.6.1.23). Catalysed by dUTP diphosphatase: CJD35_08835.
4. dUMP => dTMP. dUMP + 5,10-Methylenetetrahydrofolate <=> Dihydrofolate + dTMP (R02101, EC 2.1.1.45). Catalysed by thymidylate synthase: thyA (CJD35_13315).
5. dTMP => dTDP. ATP + dTMP <=> ADP + dTDP (R02094, EC 2.7.4.9). Catalysed by dTMP kinase: tmk (CJD35_13170).
6. dTDP <=> dTTP. ATP + dTDP <=> ADP + dTTP (R02093, EC 2.7.4.6). Catalysed by nucleoside-diphosphate kinase: CJD35_09505.

[Reaction sequence 2]
1. UMP <=> UDP. ATP + UMP <=> ADP + UDP (R00158, EC 2.7.4.22). Catalysed by uridylate kinase: CJD35_01520.
2. UDP <=> UTP. ATP + UDP <=> ADP + UTP (R00156, EC 2.7.4.6). Catalysed by nucleoside-diphosphate kinase: CJD35_09505.
3. UTP => CTP. ATP + UTP + Ammonia <=> ADP + Orthophosphate + CTP (R00571, EC 6.3.4.2). Catalysed by CTP synthase: CJD35_01280. Alternatively: ATP + UTP + L-Glutamine + H2O <=> ADP + Orthophosphate + CTP + L-Glutamate (R00573, EC 6.3.4.2). Catalysed by CTP synthase: CJD35_01280.
4. CTP <=> CDP. ATP + CDP <=> ADP + CTP (R00570, EC 2.7.4.6). Catalysed by nucleoside-diphosphate kinase: CJD35_09505.

[Reaction sequence 3]
1. ADP => dADP. dADP + Thioredoxin disulfide + H2O <=> Thioredoxin + ADP (R02017, EC 1.17.4.1). Catalysed by ribonucleoside-diphosphate reductase alpha chain: CJD35_03530; ribonucleoside-diphosphate reductase beta chain: CJD35_03540.
2. dADP => dATP. ATP + dADP <=> ADP + dATP (R01137, EC 2.7.4.6). Catalysed by nucleoside-diphosphate kinase: CJD35_09505.
3. New starting compound: GDP => dGDP. dGDP + Thioredoxin disulfide + H2O <=> GDP + Thioredoxin (R02019, EC 1.17.4.1). Catalysed by ribonucleoside-diphosphate reductase alpha chain: CJD35_03530; ribonucleoside-diphosphate reductase beta chain: CJD35_03540.
4. dGDP => dGTP. ATP + dGDP <=> ADP + dGTP (R01857, EC 2.7.4.6). Catalysed by nucleoside-diphosphate kinase: CJD35_09505.
5. New starting compound: CDP => dCDP. dCDP + Thioredoxin disulfide + H2O <=> Thioredoxin + CDP (R02024, EC 1.17.4.1). Catalysed by ribonucleoside-diphosphate reductase alpha chain: CJD35_03530; ribonucleoside-diphosphate reductase beta chain: CJD35_03540.
6. dCDP <=> dCTP. ATP + dCDP <=> ADP + dCTP (R02326, EC 2.7.4.6). Catalysed by nucleoside-diphosphate kinase: CJD35_09505.
7. New starting compound: UDP => dUDP. Reaction R02018 (CJD35_03530, CJD35_03540), as in step 1 of reaction sequence 1.
8. dUDP <=> dUTP. Reaction R02331 (CJD35_09505), as in step 2 of reaction sequence 1.

[Reaction sequence 4]
1. L-Glutamine => Carbamoyl phosphate. 2 ATP + L-Glutamine + HCO3- + H2O <=> 2 ADP + Orthophosphate + L-Glutamate + Carbamoyl phosphate (R00575, EC 6.3.5.5). Catalysed by carbamoyl-phosphate synthase large subunit: CJD35_14855; carbamoyl-phosphate synthase small subunit: CJD35_14865.
2. Carbamoyl phosphate => N-Carbamoyl-L-aspartate. Carbamoyl phosphate + L-Aspartate <=> Orthophosphate + N-Carbamoyl-L-aspartate (R01397, EC 2.1.3.2). Catalysed by aspartate carbamoyltransferase catalytic subunit: CJD35_10725.
3. N-Carbamoyl-L-aspartate <=> (S)-Dihydroorotate. (S)-Dihydroorotate + H2O <=> N-Carbamoyl-L-aspartate (R01993, EC 3.5.2.3). Catalysed by dihydroorotase: CJD35_08330, CJD35_10720.
4. (S)-Dihydroorotate <=> Orotate. (S)-Dihydroorotate + Quinone <=> Orotate + Hydroquinone (R01868, EC 1.3.5.2). Catalysed by dihydroorotate dehydrogenase: CJD35_06030.
5. Orotate + 5-Phospho-alpha-D-ribose 1-diphosphate <=> Orotidine 5'-phosphate. Orotidine 5'-phosphate + Diphosphate <=> Orotate + 5-Phospho-alpha-D-ribose 1-diphosphate (R01870, EC 2.4.2.10). Catalysed by orotate phosphoribosyltransferase: CJD35_08270.
6. Orotidine 5'-phosphate => UMP. Orotidine 5'-phosphate <=> UMP + CO2 (R00965, EC 4.1.1.23). Catalysed by orotidine-5'-phosphate decarboxylase: pyrF (CJD35_00080).

[Further reactions]
Uracil => (Z)-3-Ureidoacrylate peracid. Uracil + Reduced FMN + Oxygen <=> (Z)-3-Ureidoacrylate peracid + FMN (R09936, EC 1.14.99.46). Catalysed by flavin reductase: CJD35_06300.
3-Oxopropanoate => 3-Hydroxypropanoate. 3-Hydroxypropanoate + NADP+ <=> 3-Oxopropanoate + NADPH + H+ (R09289, EC 1.1.1.-). Catalysed by 3-hydroxypropanoate dehydrogenase: CJD35_15715.
UMP => Uridine. UMP + H2O <=> Uridine + Orthophosphate (R00963, EC 3.1.3.5). Catalysed by 5'/3'-nucleotidase: CJD35_00145.
dUMP => dUDP. ATP + dUMP <=> ADP + dUDP (R02098, EC 2.7.4.9). Catalysed by dTMP kinase: tmk.
dUMP => Deoxyuridine. dUMP + H2O <=> Deoxyuridine + Orthophosphate (R02102, EC 3.1.3.5). Catalysed by 5'/3'-nucleotidase: CJD35_00145.
Deoxyuridine => dUMP. ATP + Deoxyuridine <=> ADP + dUMP (R02099, EC 2.7.1.21). Catalysed by thymidine kinase: CJD35_01235.
dTMP => Thymidine. dTMP + H2O <=> Thymidine + Orthophosphate (R01569, EC 3.1.3.5). Catalysed by 5'/3'-nucleotidase: CJD35_00145.
Thymidine => dTMP. ATP + Thymidine <=> ADP + dTMP (R01567, EC 2.7.1.21). Catalysed by thymidine kinase: CJD35_01235.
dTTP => dTMP. dTTP + H2O <=> dTMP + Diphosphate (R11323, EC 3.6.1.9, 3.6.1.-). Catalysed by nucleoside triphosphate diphosphatase: CJD35_13205; nucleoside triphosphate pyrophosphatase: maf (CJD35_04045), CJD35_05670.
UTP => UMP. UTP + H2O <=> UMP + Diphosphate (R00662, EC 3.6.1.9, 3.6.1.-). Catalysed by nucleoside triphosphate diphosphatase: CJD35_13205; nucleoside triphosphate pyrophosphatase: maf, CJD35_05670.
CTP => CMP. CTP + H2O <=> CMP + Diphosphate (R00515, EC 3.6.1.9, 3.6.1.-). Catalysed by nucleoside triphosphate diphosphatase: CJD35_13205; nucleoside triphosphate pyrophosphatase: maf, CJD35_05670.
CMP => Cytidine. CMP + H2O <=> Cytidine + Orthophosphate (R00511, EC 3.1.3.5). Catalysed by 5'/3'-nucleotidase: CJD35_00145.
CMP <=> CDP. ATP + CMP <=> ADP + CDP (R00512, EC 2.7.4.25). Catalysed by CMP/dCMP kinase: CJD35_12230.
dCMP => Deoxycytidine. dCMP + H2O <=> Deoxycytidine + Orthophosphate (R01664, EC 3.1.3.5). Catalysed by 5'/3'-nucleotidase: CJD35_00145.
dCMP <=> dCDP. ATP + dCMP <=> ADP + dCDP (R01665, EC 2.7.4.25). Catalysed by CMP/dCMP kinase: CJD35_12230.
2'-Deoxy-5-hydroxymethylcytidine-5'-diphosphate => 2'-Deoxy-5-hydroxymethylcytidine-5'-triphosphate. 2'-Deoxy-5-hydroxymethylcytidine-5'-diphosphate + ATP <=> 2'-Deoxy-5-hydroxymethylcytidine-5'-triphosphate + ADP (R00139, EC 2.7.4.6). Catalysed by nucleoside-diphosphate kinase: CJD35_09505.
Deoxycytidine => Deoxyuridine. Deoxycytidine + H2O <=> Deoxyuridine + Ammonia (R02485, EC 3.5.4.5). Catalysed by cytidine deaminase: CJD35_11935.
dCTP => dUTP. dCTP + H2O <=> dUTP + Ammonia (R02325, EC 3.5.4.13). Catalysed by dCTP deaminase: CJD35_11930.
Cytidine => Uridine. Cytidine + H2O <=> Uridine + Ammonia (R01878, EC 3.5.4.5). Catalysed by cytidine deaminase: CJD35_11935.
3'-UMP => Uridine. 3'-UMP + H2O <=> Uridine + Orthophosphate (R01877, EC 3.1.3.6). Catalysed by 5'/3'-nucleotidase: CJD35_00145.
3'-CMP => Cytidine. 3'-CMP + H2O <=> Cytidine + Orthophosphate (R02370, EC 3.1.3.6). Catalysed by 5'/3'-nucleotidase: CJD35_00145.

Name of this pathway: Pyrimidine metabolism - Sphingobium xenophagum
KEGG pathway shyd00240
Class: Metabolism > Nucleotide metabolism

[Modules complete in this genome]
Pyrimidine ribonucleotide biosynthesis, UMP => UDP/UTP,CDP/CTP (M00052)
Deoxyribonucleotide biosynthesis, ADP/GDP/CDP/UDP => dATP/dGTP/dCTP/dUTP (M00053)
Pyrimidine deoxyribonucleotide biosynthesis, UDP => dTTP (M00938)
